Organism: Triticum turgidum
Source: MapMan bin assignment (PLAZA 5.0)

Genes assigned to this bin (6):
TRITD1Av1G153500, TRITD1Bv1G139690, TRITD3Av1G250700, TRITD3Av1G257450, TRITD3Bv1G242500, TRITD3Bv1G250090

MapMan bin: Protein modification > phosphorylation > TKL protein kinase superfamily > RLCK-IX receptor-like protein kinase families > receptor-like protein kinase (RLCK-IXa)
Identifier: 18.4.1.39.1
Parent bin: Protein modification > phosphorylation > TKL protein kinase superfamily > RLCK-IX receptor-like protein kinase families
